Polypeptide chain elongation in Hyaloperonospora arabidopsidis Emoy2

Class: Protein biosynthesis. Proteins placed by automatic annotation (unreviewed entries).

Member. Genes: HpaG811318 (M4BXN7)
  ATP + H2O = ADP + phosphate + H(+) [RHEA:13065]
Other members. Genes: HpaG801581 (M4B5N1), HpaG814464 (M4C5T5)
